Organism: Cohaesibacter celericrescens. Proteins placed by automatic annotation (unreviewed entries).

Other members. Genes: C0081_00765 (A0A2N5XXS1)

Pathway: urate degradation (purine metabolism) in Cohaesibacter celericrescens.
